Organism: Cyphellophora europaea CBS 101466. Proteins placed by automatic annotation (unreviewed entries).

Member: phosphatidylethanolamine N-methyltransferase (EC 2.1.1.17). Genes: HMPREF1541_10075 (W2SAZ3)
  a 1,2-diacyl-sn-glycero-3-phosphoethanolamine + S-adenosyl-L-methionine = a 1,2-diacyl-sn-glycero-3-phospho-N-methylethanolamine + S-adenosyl-L-homocysteine + H(+) [RHEA:11164]
Member: phosphatidyl-N-methylethanolamine N-methyltransferase (EC 2.1.1.71). Genes: HMPREF1541_08912 (W2RLM1)
  a 1,2-diacyl-sn-glycero-3-phospho-N-methylethanolamine + S-adenosyl-L-methionine = a 1,2-diacyl-sn-glycero-3-phospho-N,N-dimethylethanolamine + S-adenosyl-L-homocysteine + H(+) [RHEA:32735]
  a 1,2-diacyl-sn-glycero-3-phospho-N,N-dimethylethanolamine + S-adenosyl-L-methionine = a 1,2-diacyl-sn-glycero-3-phosphocholine + S-adenosyl-L-homocysteine + H(+) [RHEA:32739]

Pathway: phosphatidylcholine biosynthesis (phospholipid metabolism) in Cyphellophora europaea CBS 101466.
